One subsystem of AGORA2 Acetivibrio cellulolyticus CD2, a genome-scale metabolic model of Acetivibrio cellulolyticus CD2, version 2.01: 20 reactions and 18 genes.

1. 4-amino-4-deoxychorismate synthase, EC 2.6.1.85
   chorismate + L-glutamine → 4-amino-4-deoxychorismate + L-glutamate  (cytosol)
   Genes: ACECE_RS0225255 or ACECE_RS0208125

2. dihydrofolate synthase, EC 6.3.2.12
   ATP + Dihydropteroate + L-glutamate → ADP + 7,8-Dihydrofolate + H+ + phosphate  (cytosol)
   Genes: (ACECE_RS0222075 or ACECE_RS0224010) and (ACECE_RS0222075 or ACECE_RS0224010)

3. Folylpolyglutamate Synthetase (10Fthf), EC 6.3.2.17
   10-Formyltetrahydrofolate + ATP + 4 L-glutamate → 10-formyltetrahydrofolate-[Glu](5) + ADP + 3 H2O + H+ + phosphate  (cytosol)
   Genes: (ACECE_RS0222075 or ACECE_RS0224010) and (ACECE_RS0222075 or ACECE_RS0224010)

4. TetrahydrofolateL-glutamate gamma-ligase (ADP-forming), EC 6.3.2.17
   ATP + L-glutamate + 5,6,7,8-Tetrahydrofolate → ADP + H+ + phosphate + Tetrahydrofolyl-[Glu](2)  (cytosol)
   Genes: (ACECE_RS0224010 or ACECE_RS0222075) and (ACECE_RS0222075 or ACECE_RS0224010)

5. alkaline phosphatase (Dihydroneopterin), EC 3.1.3.1
   7,8-dihydroneopterin 3-triphosphate(4-) + 3 H2O → Dihydroneopterin + 2 H+ + 3 phosphate  (cytosol)
   Genes: ACECE_RS0223385

6. dihydroneopterin aldolase, EC 4.1.2.25
   Dihydroneopterin → 2-Amino-4-hydroxy-6-hydroxymethyl-7,8-dihydropteridine + glycolaldehyde  (cytosol)
   Genes: ACECE_RS0210300

7. dihydropteroate synthase, EC 2.5.1.15
   2-Amino-4-hydroxy-6-hydroxymethyl-7,8-dihydropteridine + 4-Aminobenzoate → Dihydropteroate + H2O  (cytosol)
   Genes: ACECE_RS0210305

8. 2-amino-4-hydroxy-6-hydroxymethyldihydropteridine diphosphokinase, EC 2.7.6.3
   2-Amino-4-hydroxy-6-hydroxymethyl-7,8-dihydropteridine + ATP → 2-Amino-4-hydroxy-6-hydroxymethyl-7,8-dihydropteridine diphosphate + AMP + H+  (cytosol)
   Genes: ACECE_RS0210295

9. dihydropteroate synthase, EC 2.5.1.15
   2-Amino-4-hydroxy-6-hydroxymethyl-7,8-dihydropteridine diphosphate + 4-Aminobenzoate → Dihydropteroate + Diphosphate  (cytosol)
   Genes: ACECE_RS0210305

10. tetrahydrofolate NAD oxidoreductase, EC 1.5.1.3
   2 NAD+ + 5,6,7,8-Tetrahydrofolate ⇌ Folate + H+ + 2 NADH  (cytosol)

11. Formiminotetrahydrofolate Cyclodeaminase (Ec 4.3.1.4), EC 3.2.1.18
   5-Formiminotetrahydrofolate + 2 H+ ⇌ 5,10-Methenyltetrahydrofolate + Ammonium  (cytosol)
   Genes: ACECE_RS0200425

12. Methenyltetrahydrofolate Cyclohydrolase, EC 3.5.4.9
   H2O + 5,10-Methenyltetrahydrofolate ⇌ 10-Formyltetrahydrofolate + H+  (cytosol)
   Genes: ACECE_RS0208395 or ((ACECE_RS0217760 or ACECE_RS0200430) and (ACECE_RS0217760 or ACECE_RS0200430))

13. Methylenetetrahydrofolate Dehydrogenase (NADP), EC 1.5.1.5
   5,10-Methylenetetrahydrofolate + NADP+ ⇌ 5,10-Methenyltetrahydrofolate + NADPH  (cytosol)
   Genes: (ACECE_RS0217760 or ACECE_RS0200430) and (ACECE_RS0217760 or ACECE_RS0200430)

14. 5-Formethyltetrahydrofolate Cyclo-Ligase, EC 6.3.3.2
   5-formyltetrahydrofolate(2-) + ATP → ADP + 5,10-Methenyltetrahydrofolate + phosphate  (cytosol)
   Genes: ACECE_RS0212440

15. methylenetetrahydrofolate reductase NADPH2, EC 1.5.1.20
   5-Methyltetrahydrofolate + NADP+ ⇌ 2 H+ + 5,10-Methylenetetrahydrofolate + NADPH  (cytosol)
   Genes: ACECE_RS0214360 or ACECE_RS0217470 or ACECE_RS0222870

16. GTP 7, 8-8, 9-Dihydrolase, EC 3.5.4.16
   GTP + H2O → Formamidopyrimidine nucleoside triphosphate  (cytosol)
   Genes: ACECE_RS0217480 or ACECE_RS0210340

17. Formamidopyrimidine Nucleoside Triphosphate 7, 8-8, 9-Dihydrolase, EC 3.5.4.16
   Formamidopyrimidine nucleoside triphosphate + H2O → 2,5-Diaminopyrimidine nucleoside triphosphate + Formate + H+  (cytosol)
   Genes: ACECE_RS0210340 or ACECE_RS0217480

18. GTP 7, 8-8, 9-Dihydrolase, EC 3.5.4.16
   2,5-Diaminopyrimidine nucleoside triphosphate → 2,5-Diamino-6-(5-triphosphoryl-3,4-trihydroxy-2-oxopentyl)- amino-4-oxopyrimidine  (cytosol)
   Genes: ACECE_RS0217480 or ACECE_RS0210340

19. Formate-Tetrahydrofolate Ligase, EC 6.3.2.17
   ATP + Formate + 5,6,7,8-Tetrahydrofolate → 10-Formyltetrahydrofolate + ADP + phosphate  (cytosol)
   Genes: ACECE_RS0208395

20. 2-Amino-4-Hydroxy-6- (Erythro-1, 2, 3-Trihydroxypropyl) Dihydropteridine Triphosphate 7, 8-8, 9-Dihydrolase, EC 3.5.4.16
   7,8-dihydroneopterin 3-triphosphate(4-) + H2O → 2,5-Diamino-6-(5-triphosphoryl-3,4-trihydroxy-2-oxopentyl)- amino-4-oxopyrimidine  (cytosol)
   Genes: ACECE_RS0217480 or ACECE_RS0210340

Subsystem: Folate metabolism